Organism: Rehaibacterium terrae. Proteins placed by automatic annotation (unreviewed entries).

Sub-pathway: D-alanine from L-alanine
Step 1 of 1: alanine racemase (EC 5.1.1.1). Genes: HNQ58_001965 (A0A7W7Y0W9)
  L-alanine = D-alanine [RHEA:20249]

Pathway: D-alanine biosynthesis (amino-acid biosynthesis) in Rehaibacterium terrae.
